Heme O biosynthesis in Actinoplanes campanulatus

Class: Porphyrin-containing compound metabolism. Proteins placed by automatic annotation (unreviewed entries).

Sub-pathway: heme O from protoheme
Step 1 of 1: heme o synthase (EC 2.5.1.141). Genes: ctaB (FHR83_001308, A0A7W5AD72)
  heme b + (2E,6E)-farnesyl diphosphate + H2O = Fe(II)-heme o + diphosphate [RHEA:28070]
